MapMan bin: Carbohydrate metabolism > starch metabolism > degradation > hydrolysis and phosphorolysis > starch-debranching activities > isoamylase (ISA3)
Species: Lotus japonicus
Database: MapMan bin assignment (PLAZA 5.0)
Identifier: 3.2.3.3.2.1
Parent bin: Carbohydrate metabolism > starch metabolism > degradation > hydrolysis and phosphorolysis > starch-debranching activities

Genes assigned to this bin (1):
- Lj1g0013315
